Organism: Trifolium pratense
Source: MapMan bin assignment (PLAZA 5.0)

Genes assigned to this bin (1):
- TPR.G22296

MapMan bin: Protein biosynthesis > organelle machinery > plastidial ribosome > large ribosomal subunit proteome > component psRPL5
Identifier: 17.7.2.1.5
Parent bin: Protein biosynthesis > organelle machinery > plastidial ribosome > large ribosomal subunit proteome
